AGORA2 Propionibacterium namnetense NTS 31307302: Vitamin B12 metabolism
Organism: Propionibacterium namnetense NTS 31307302
26 reactions and 14 genes.
Reactions are grouped by the subsystem they have in other AGORA2 strains.

reaction | equation | compartment | EC | gene rule | PMID
Cobinamide adenyltransferase | ATP + Cobinamide + H+ <-> Adenosyl cobinamide + triphosphate(5-) | cytoplasm | 2.5.1.17 | A5483_RS02395 | -
Adenosyl cobinamide kinase | Adenosyl cobinamide + ATP -> Adenosyl cobinamide phosphate + ADP + H+ | cytoplasm | 2.7.1.156 | - | -
Adenosyl cobinamide phosphate guanyltransferase | Adenosyl cobinamide phosphate + GTP + H+ -> Adenosine-GDP-cobinamide + Diphosphate | cytoplasm | 2.7.1.156 | - | -
Adenosylcobalamin 5-phosphate synthase | Adenosine-GDP-cobinamide + N1-(alpha-D-ribosyl)-5,6-dimethylbenzimidazole -> Adenosylcobalamin + GMP + H+ | cytoplasm | 3.1.3.73 | A5483_RS02420 | -
precorrin-8X methylmutase | cobalt-precorrin 8 <-> Cobyrinate | cytoplasm | 5.4.1.2 | A5483_RS02360 | -
Oxygen Independent coproporphyrinogen-III oxidase | 2 S-Adenosyl-L-methionine + Coproporphyrinogen III -> 2 CO2 + 2 5-Deoxyadenosine + 2 L-methionine + Protoporphyrinogen IX | cytoplasm | 1.3.99.22 | - | -
cob(II)yrinic acid a,c-diamide reductase | 2 Cob(II)yrinate a,c diamide + NADH -> 2 Cob(I)yrinate a,c diamide + H+ + NAD+ | cytoplasm | 1.16.8.1 | A5483_RS04655 | -
cob(I)yrinic acid a,c-diamide adenosyltransferase | ATP + Cob(I)yrinate a,c diamide + H+ -> Adenosyl cobyrinate diamide + triphosphate(5-) | cytoplasm | 2.5.1.17 | A5483_RS02395 | -
adenosylcobyric acid synthase (glutamine-hydrolysing) | Adenosyl cobyrinate diamide + 4 ATP + 4 L-glutamine + 4 H2O -> adenosyl-cobyric acid + 4 ADP + 4 L-glutamate + 4 H+ + 4 phosphate | cytoplasm | 6.3.5.10 | A5483_RS02310 | -
adenosylcobinamide-phosphate synthase | adenosyl-cobyric acid + 1-Aminopropan-2-ol + ATP -> Adenosyl cobinamide + ADP + H+ + phosphate | cytoplasm | 6.3.1.10 | A5483_RS02305 | -
adenosylcobinamide-phosphate synthase | adenosyl-cobyric acid + D-1-Aminopropan-2-ol O-phosphate + ATP -> Adenosyl cobinamide phosphate + ADP + H+ + phosphate | cytoplasm | 6.3.1.10 | A5483_RS02305 | -
precorrin-3B C17-methyltransferase | S-Adenosyl-L-methionine + Precorrin 3B -> S-Adenosyl-L-homocysteine + 3 H+ + Precorrin 4 | cytoplasm | 2.1.1.131 | A5483_RS02325 | -
S adenosyl L methionine precorrin 1 C methyltransferase | S-Adenosyl-L-methionine + Precorrin 1 <-> S-Adenosyl-L-homocysteine + dihydrosirohydrochlorin | cytoplasm | - | A5483_RS01815 or A5483_RS02330 or A5483_RS02405 | -
S adenosyl L methionine uroporphyrinogen III C methyltransferase | S-Adenosyl-L-methionine + Uroporphyrinogen III <-> S-Adenosyl-L-homocysteine + H+ + Precorrin 1 | cytoplasm | - | A5483_RS02330 or A5483_RS02405 or A5483_RS01815 | -
precorrin-2 C20-methyltransferase | S-Adenosyl-L-methionine + dihydrosirohydrochlorin -> S-Adenosyl-L-homocysteine + H+ + Precorrin 3 A | cytoplasm | 2.1.1.130 | A5483_RS02315 | -
sirohydrochlorin dehydrogenase (NAD) | dihydrosirohydrochlorin + NAD+ -> H+ + NADH + sirohydrochlorin | cytoplasm | 1.3.1.76, 2.1.1.107 | - | -
sirohydrochlorin cobaltochelatase, irreversible | Co2+ + sirohydrochlorin -> cobalt-precorrin 2 + H+ | cytoplasm | 4.99.1.3 | A5483_RS02330 | -
precorrin-2 C20-methyltransferase | S-Adenosyl-L-methionine + cobalt-precorrin 2 -> S-Adenosyl-L-homocysteine + cobalt-precorrin 3 + H+ | cytoplasm | 2.1.1.130 | A5483_RS02315 | -
precorrin-3B C17-methyltransferase | S-Adenosyl-L-methionine + cobalt-precorrin 3 -> S-Adenosyl-L-homocysteine + cobalt-precorrin 4 | cytoplasm | 2.1.1.131 | A5483_RS02325 | -
precorrin-4 C11-methyltransferase | S-Adenosyl-L-methionine + cobalt-precorrin 4 -> S-Adenosyl-L-homocysteine + cobalt-precorrin 5 + H+ | cytoplasm | 2.1.1.133 | A5483_RS02320 | -
sirohydrochlorin ferrochelatase | Fe2+ + sirohydrochlorin -> 3 H+ + Siroheme | cytoplasm | 2.1.1.107, 1.3.1.76, 4.99.1.4 | - | -
precorrin-4 C11-methyltransferase | S-Adenosyl-L-methionine + Precorrin 4 -> S-Adenosyl-L-homocysteine + H+ + Precorrin 5 | cytoplasm | 2.1.1.133 | A5483_RS02320 | -
Precorrin 5 <=> Precorrin 6X | S-Adenosyl-L-methionine + H2O + Precorrin 5 -> Acetate + S-Adenosyl-L-homocysteine + H+ + Precorrin 6A | cytoplasm | 2.1.1.152 | A5483_RS09155 | -
precorrin-8X methylmutase | H+ + Precorrin 8 -> Hydrogenobyrinate | cytoplasm | 5.4.1.2 | A5483_RS02360 | -
alpha-ribazole 5-phosphate phosphatase | N1-(5-Phospho-alpha-D-ribosyl)-5,6-dimethylbenzimidazole + H2O -> phosphate + N1-(alpha-D-ribosyl)-5,6-dimethylbenzimidazole | cytoplasm | 3.1.3.- | - | -
threonine-phosphate decarboxylase | H+ + L-Threonine O-3-phosphate -> D-1-Aminopropan-2-ol O-phosphate + CO2 | cytoplasm | 4.1.1.81 | A5483_RS02400 | -